EMBL GEMs Corynebacterium lactis RW2 5, a genome-scale metabolic model of Corynebacterium lactis RW2 5: subsystems with one or two reactions
The model file names no subsystems; reactions are grouped by the subsystem or pathway that their identifiers have in BiGG, VMH, KEGG or MetaCyc, so a group may be only a fragment of its pathway.

Urea cycle and metabolism of amino groups
- 4-Aminobutanal + H2O + NADP+ → 4-Aminobutanoate + 2 H+ + NADPH in the cytosol. 4-Aminobutyraldehyde:NAD+ oxidoreductase (EC 1.2.1.3), encoded by WP_053412506.1.

Lipids
- Acetyl-CoA + Decanoyl CoA ⇌ 3-Oxododecanoyl-CoA + CoA in the cytosol. Acetyl CoA C acyltransferase  decanoyl CoA (EC 2.3.1.16), no gene assigned.
- NAD+ + Decanoyl CoA ⇌ Trans-Dec-2-enoyl-CoA + H+ + NADH in the cytosol. Acyl CoA dehydrogenase  decanoyl CoA (EC 1.1.1, 1.3.99.3), encoded by WP_053411810.1.

Aminosugars metabolism
- N-Acetyl-D-glucosamine 6-phosphate ⇌ N-Acetyl-D-glucosamine 1-phosphate in the cytosol. Phosphoacetylglucosamine mutase (EC 5.4.2.3), encoded by WP_053411503.1.

Carbohydrate Metabolism
- (S)-2-Acetolactate + H+ → CO2 + R Acetoin in the cytosol. Acetolactate decarboxylase (EC 4.1.1.5), encoded by WP_082313100.1.

Vitamins and Cofactor Biosynthesis
- CoA + H2O → 2 H+ + Pantetheine 4'-phosphate + Adenosine 3',5'-bisphosphate in the cytosol. Acyl Carrier Protein Synthase (EC 3.6.1.-), encoded by WP_082312953.1.
- D-4'-Phosphopantothenate + CTP + L-Cysteine → N-((R)-4-Phosphopantothenoyl)-L-cysteine + CDP + H+ + Phosphate in the cytosol. Phosphopantothenate-cysteine ligase (EC 6.3.2.5), encoded by WP_053412121.1.

Propanoate metabolism
- ATP + CoA + Propionate (n-C3:0) → AMP + Propanoyl-CoA + Diphosphate in the cytosol. Acetyl-CoA synthase (propionate) (EC 6.2.1.17), encoded by WP_053412978.1.

Butanoate metabolism
- NADP+ + R Acetoin → H+ + NADPH + Diacetyl in the cytosol. Acetoin dehydrogenase, encoded by WP_053412949.1.
- CO2 + H2O ⇌ H+ + Bicarbonate in the cytosol. HCO3 equilibration reaction (EC 4.2.1.1), encoded by WP_053412868.1 (can also be spontaneous).

Nucleotide Metabolism
- AMP + Inorganic triphosphate ⇌ ADP + Diphosphate in the cytosol. Adenylate kinase (Inorganic triphosphate) (EC 2.7.4.3), encoded by WP_053411483.1.
- ATP + Ammonium + UTP → ADP + CTP + 2 H+ + Phosphate in the cytosol. CTP synthase  NH3 (EC 6.3.4.2), encoded by WP_053412243.1.

Thiamine metabolism
- 5-amino-1-(5-phospho-D-ribosyl)imidazole + 2 H+ → 4-Amino-5-hydroxymethyl-2-methylpyrimidine + Glycolaldehyde + Phosphate in the cytosol. 4 amino 5 hydroxymethyl 2 methylpyrimidine synthetase, encoded by WP_053413252.1.

IMP Biosynthesis
- 5-amino-1-(5-phospho-D-ribosyl)imidazole + CO2 ⇌ 5-amino-1-(5-phospho-D-ribosyl)imidazole-4-carboxylate + H+ in the cytosol. Phosphoribosylaminoimidazole carboxylase (EC 4.1.1.21), encoded by (WP_053412685.1 and WP_082313310.1) or (WP_082313051.1 and WP_082313310.1).

Murein Recycling
- D-Alanyl-D-alanine + H2O → 2 D-Alanine in the cytosol. D-alanine-D-alanine dipeptidase (EC 3.4.13.22), encoded by WP_053411545.1.

Ubiquinone Biosynthesis
- 2-Demethylmenaquinone 8 + S-Adenosyl-L-methionine + H+ → S-Adenosyl-L-homocysteine + Menaquinol 8 in the cytosol. S-adenosylmethione:2-demthylmenaquinone methyltransferase (menaquinone 8), encoded by WP_053411426.1.

Starch metabolism
- 199 H2O + Amylose (n=300 repeat units, alpha-1,4-glc) → 100 D-Glucose + 100 Maltose in the extracellular space. Amylose hydrolysis by alpha-1,4-amylase, encoded by WP_053411890.1.

beta-Alanine metabolism
- Beta-Alanine + Pyruvate ⇌ L-Alanine + Malonate semialdehyde in the cytosol. B alanine pyruvate aminotransferase (EC 2.6.1.18), no gene assigned.

Carbohydrates and related molecules
- L-Arabinose + H+ + NADPH ⇌ NADP+ + L Arabinitol in the cytosol. Arabinose reductase (EC 1.1.1.2, 1.1.1.21), encoded by WP_053412755.1.
- Beta D glucose 6 phosphate ⇌ Beta D Glucose 1 phosphate in the cytosol. B phosphoglucomutase (EC 5.4.2.6), no gene assigned.

Glycine, serine and threonine metabolism
- Betaine aldehyde + H2O + NAD+ → Glycine betaine + 2 H+ + NADH in the cytosol. Betaine-aldehyde dehydrogenase (EC 1.2.1.8), encoded by WP_053413033.1.
- Hydrogen sulfide + L-Serine → L-Cysteine + H2O in the cytosol. L-cysteine (EC 4.2.1.22), encoded by WP_082313391.1.

Alternate Carbon and Nitrogen source, Amines and Polyamines Metabolism
- Betaine aldehyde + H2O + NADP+ → Glycine betaine + 2 H+ + NADPH in the cytosol. Betaine-aldehyde dehydrogenase (EC 1.2.1.8), encoded by WP_053413033.1.

Other Amino Acid Metabolism
- Choline + NAD+ → Betaine aldehyde + H+ + NADH in the cytosol. Choline dehydrogenase (EC 1.1.1.1), encoded by WP_053413035.1.
- L-Alanine + Reduced glutathione → Cys-Gly + 5 L Glutamyl L alanine in the cytosol. G glutamyltransferase (EC 2.3.2.2), no gene assigned.

Pyrimidine metabolism
- CTP + H+ + H2O → Ammonium + UTP in the cytosol. DCTP deaminase (EC 3.5.4.13), encoded by WP_053413005.1.

Glycerolipid metabolism
- ATP + Dihydroxyacetone → ADP + Dihydroxyacetone phosphate + H+ in the cytosol. Dihydroxyacetone kinase (EC 2.7.1.29), encoded by WP_053411247.1.
- D-Glyceraldehyde + H2O + NAD+ → (R)-Glycerate + 2 H+ + NADH in the cytosol. D-Glyceraldehyde dehydrogenase (EC 1.2.1.3), encoded by WP_053412506.1.

Folate biosynthesis
- Dihydroneopterin → Glycolaldehyde + 2 Amino 4 hydroxy 6 hydroxymethyl 7 8 dihydropteridine in the cytosol. Dihydroneopterin aldolase, no gene assigned.

UTP/CTP de novo Synthesis
- (S)-Dihydroorotate + Menaquinone 6 ⇌ Orotate + Menaquinol 6 in the cytosol. DHORD3 (EC 1.3.3.1), encoded by WP_053412177.1.

Riboflavin metabolism
- GTP + 3 H2O → Formate + 2 H+ + Diphosphate + 2 5 Diamino 6 hydroxy 4 5 phosphoribosylamino pyrimidine in the cytosol. GTP cyclohydrolase II, encoded by WP_053412130.1.
- H+ + H2O + 2 5 Diamino 6 hydroxy 4 5 phosphoribosylamino pyrimidine → 5-Amino-6-(5'-phosphoribosylamino)uracil + Ammonium in the cytosol. Diaminohydroxyphosphoribosylaminopyrimidine deaminase, encoded by WP_053412128.1.

Fatty acid synthesis
- 3 H+ + Malonyl-[acyl-carrier protein] + 2 NADPH + Octadecanoyl-ACP (n-C18:0ACP) → Acyl carrier protein + CO2 + H2O + 2 NADP+ + Eicosanoyl-ACP (n-C20:0) in the cytosol. Fatty acid biosynthesis (n-C20:0), no gene assigned.

Central Metabolism
- Acetoacetate + Succinyl-CoA → Acetoacetyl-CoA + Succinate in the cytosol. 3-oxoacid CoA-transferase (Succinyl-CoA: acetoacetate) (EC 2.8.3.5), encoded by WP_053413220.1 or (WP_053411571.1 and WP_053413220.1).
- Menaquinone 8 [cytosol] + Succinate [cytosol] + 2 H+ [periplasm] → Fumarate [cytosol] + 2 H+ [cytosol] + Menaquinol 8 [cytosol]. Fumarate reductase / succinate dehydrogenase (irreversible) (periplasmic, membrane potential dissipating), encoded by WP_053411370.1 and WP_053411371.1 and WP_053411372.1.

Putative Transporters
- D-Glucarate [extracellular space] + H+ [extracellular space] ⇌ D-Glucarate [cytosol] + H+ [cytosol]. D-glucarate transport via proton symport, reversible, encoded by WP_053411941.1.

Glyoxylate and dicarboxylate metabolism
- Glycolate + O2 → Glyoxylate + Hydrogen peroxide in the cytosol. Glycolate oxidase (EC 1.1.3.15), encoded by WP_082313275.1.
- Glyoxylate + H2O + NAD+ → 2 H+ + NADH + Oxalate in the cytosol. Glyoxylate oxidase, encoded by WP_053412506.1.

Glyoxylate Metabolism
- ATP + (R)-Glycerate → 3-Phospho-D-glycerate + ADP + H+ in the cytosol. Glycerate kinase (EC 2.7.1.31), no gene assigned.
- ATP + CoA + Oxalate → AMP + Oxalyl-CoA + Diphosphate in the cytosol. OXACOAL (EC 6.2.1.8), no gene assigned.

Nitrogen metabolism
- CO2 + 5,10-Methylenetetrahydrofolate + NADH + Ammonium → Glycine + NAD+ + 5,6,7,8-Tetrahydrofolate in the cytosol. GLYCL 2 (EC 2.1.2.10), encoded by WP_053412751.1.
- CO2 + H2O ⇌ Carbonic acid in the cytosol. Carboxylic acid dissociation, encoded by WP_053412868.1.

Glycogen Metabolism
- 1124 H2O + Glycogen (n=1500 repeat units) (glc alpha 1,4/6 glc) → 750 D-Glucose + 375 Maltose in the extracellular space. Glycogen hydrolysis by samylases, encoded by WP_053411890.1.

Calvin cycle/Pentose phosphate pathway
- (R)-S-Lactoylglutathione ⇌ Reduced glutathione + Methylglyoxal in the cytosol. Glyoxalase I; Ni-dependent (EC 4.4.1.5), no gene assigned.

Glutathione metabolism
- 2 Reduced glutathione + Hydrogen peroxide → Oxidized glutathione + 2 H2O in the cytosol. Glutathione peridoxase (EC 1.11.1.9), encoded by WP_053412810.1.
- ATP + 2 H2O + 5-Oxoproline → ADP + L-Glutamate + H+ + Phosphate in the cytosol. 5-Oxoproline amidohydrolase (ATP-hydrolysing) (ir) (EC 3.5.2.9), encoded by WP_053411822.1 or WP_053411823.1.

Glycine, serine, alanine, and threonine metabolism
- L-Homoserine + NAD+ ⇌ L-Aspartate 4-semialdehyde + H+ + NADH in the cytosol. HSDx (EC 1.1.1.3), encoded by WP_053411868.1.

Citrate cycle (TCA cycle)
- Isocitrate + NAD+ ⇌ 2-Oxoglutarate + CO2 + NADH in the cytosol. Isocitrate dehydrogenase (NAD) (EC 1.1.1.41), encoded by WP_053411237.1.

Channel-type facilitator
- Potassium [cytosol] + H+ [extracellular space] → H+ [cytosol] + Potassium [extracellular space]. Potassium transport out via proton antiport, encoded by WP_053411321.1 or WP_053412914.1 or WP_053412917.1 or WP_082313371.1.

Starch and sucrose metabolism
- H2O + Maltose → 2 D-Glucose in the cytosol. Alpha glucosidase (EC 3.2.1.20), encoded by WP_053411890.1.
- Maltose + Phosphate → D-Glucose + Beta D Glucose 1 phosphate in the cytosol. Maltose phosphorylase (EC 2.4.1.8), encoded by WP_082312973.1.

Fructose and mannose metabolism
- GTP + H+ + D-Mannose 1-phosphate → GDP-D-mannose + Diphosphate in the cytosol. Mannose 1 phosphate guanylyltransferase (EC 2.7.7.13), encoded by WP_053411586.1.

Inositol phosphate metabolism
- D-Glucose 6-phosphate → 1D-myo-Inositol 1-phosphate in the cytosol. Myo Inositol 1 phosphate synthase (EC 5.5.1.4), encoded by WP_053413110.1.

1 2 Propanediol Catabolism
- CoA + NAD+ + Propanal ⇌ H+ + NADH + Propanoyl-CoA in the cytosol. Methylmalonate-semialdehyde dehydrogenase (propanol) (EC 1.2.1.87), encoded by WP_053412983.1.

Inositol Metabolism
- CoA + Malonate semialdehyde + NAD+ → Acetyl-CoA + CO2 + NADH in the cytosol. Methylmalonate-semialdehyde dehydrogenase (malonic semialdehyde) (EC 1.2.1.27), encoded by WP_053412983.1.

Sugar Metabolism
- Maltoheptaose → Maltooligosyltrehalose in the cytosol. MOTS, encoded by WP_053412387.1.
- H2O + Maltooligosyltrehalose → Maltopentaose + Trehalose in the cytosol. MOTH, encoded by WP_053412392.1.

Wood Ljungadhl Pathway
- H+ + 5,10-Methylenetetrahydrofolate + 2 NADH + Ferredoxin (oxidized form 4:2) ⇌ 5-Methyltetrahydrofolate + 2 NAD+ + Ferredoxin (reduced form 4:2) in the cytosol. 5,10-methylenetetrahydrofolate reductase (Ferredoxin) Electron bifurcating, no gene assigned.

Nicotinate and nicotinamide metabolism
- H+ + Nicotinate + 5-Phospho-alpha-D-ribose 1-diphosphate → Nicotinate D-ribonucleotide + Diphosphate in the cytosol. NAPRTase (EC 2.4.2.11), encoded by WP_053411638.1.

Purine metabolism
- ATP + IDP → ADP + ITP in the cytosol. Nucleoside diphosphate kinase  ATPIDP (EC 2.7.4.6), encoded by WP_053413244.1.

Other
- H+ + Ammonia ⇌ Ammonium in the cytosol. Ammomnium proton dissociation, spontaneous (no gene).

NAD Metabolism
- H2O + NMN → Phosphate + N Ribosylnicotinamide C11H15N2O5 in the cytosol. Nicotinamide ribonucleotide phosphohydrolase (EC 3.1.3.5), no gene assigned.

Biomass and maintenance functions
- ATP + H2O → ADP + H+ + Phosphate in the cytosol. Nucleoside-triphosphatase (ATP) (EC 3.6.4.9), encoded by WP_053411606.1 or WP_053412967.1 or WP_082313369.1.
- ATP + H2O → ADP + H+ + Phosphate in the cytosol. ATP maintenance requirement (EC 3.6.1.15, 3.6.1.3, 3.6.1.5), spontaneous (no gene).

Nitrite metabolism
- Nitrate + Reduced thioredoxin → H2O + Nitrite + Oxidized thioredoxin in the cytosol. NTRARz, encoded by WP_053412047.1.

Amino Acid Metabolism
- Glyceraldehyde 3-phosphate + L-Glutamine + Alpha-D-Ribose 5-phosphate → L-Glutamate + H+ + 3 H2O + Phosphate + Pyridoxal 5'-phosphate in the cytosol. Pyridoxal-5-phosphate synthase, encoded by WP_053412083.1 and WP_082313154.1.
- N2-Acetyl-L-ornithine + L-Glutamate ⇌ N-Acetyl-L-glutamate + Ornithine in the cytosol. Ornithine transacetylase (EC 2.3.1.35), encoded by WP_053411803.1 or WP_053412278.1.

Gluconeogenesis
- H+ + Pyruvate + Lipoamide → CO2 + S-Acetyldihydrolipoamide in the cytosol. Pyruvate dehydrogenase (lipoamide) (EC 1.2.4.1), encoded by WP_053413167.1.
- CoA + S-Acetyldihydrolipoamide ⇌ Acetyl-CoA + Dihydrolipoamide in the cytosol. Pyruvate dehydrogenase (dihydrolipoamide) reversible (EC 2.3.1.12), no gene assigned.

Respiration
- ATP + Diphosphate → ADP + Inorganic triphosphate in the cytosol. Polyphosphate kinase, encoded by WP_053412617.1.
- ATP + Phosphate → ADP + Diphosphate in the cytosol. Polyphosphate kinase, encoded by WP_053412617.1.

CoA Biosynthesis
- D-4'-Phosphopantothenate + ATP + L-Cysteine → N-((R)-4-Phosphopantothenoyl)-L-cysteine + AMP + H+ + Diphosphate in the cytosol. 4'-Phosphopantothenate:L-cysteine ligase (EC 6.3.2.5), encoded by WP_053412121.1.

Nucleotides
- ATP + H+ + Sulfate → Adenosine 5'-phosphosulfate + Diphosphate in the cytosol. Sulfate adenylyltransferase (EC 2.7.7.4), encoded by WP_053412932.1 and WP_053412933.1.

Cofactor Metabolism
- Isochorismate + Succinic semialdehyde → 2-Succinyl-6-hydroxy-2,4-cyclohexadiene-1-carboxylate + Pyruvate in the cytosol. SHCHCS, encoded by WP_053411423.1.
- Fe2+ + Sirohydrochlorin 2 → 2 H+ + Siroheme in the cytosol. SHCHF2, encoded by WP_053411996.1.

Oxidoreduction of electron transfer metabolites
- H+ + NADPH + Succinyl-CoA ⇌ CoA + NADP+ + Succinic semialdehyde in the cytosol. Succinyl-coA reductase (NADPH) (EC 1.2.1.76), encoded by WP_082313039.1.

Aromatic Compound degradation
- 4 H+ + Succinyl-CoA + Benzoate ⇌ Succinate + Benzoyl-CoA in the cytosol. Succinyl:benzoate CoA transferase, encoded by WP_053412982.1.
- 4-Hydroxybenzoate + Succinyl-CoA ⇌ Succinate + 4 hydroxybenoyl CoA in the cytosol. Succinyl:4-hydroxybenzoate CoA transferase, encoded by WP_053412982.1.

Cofactor and Prosthetic Group Metabolism
- Hydrogen peroxide + Reduced thioredoxin → 2 H2O + Oxidized thioredoxin in the cytosol. Hydrogen peroxide reductase (thioredoxin) (EC 1.11.1.16), encoded by WP_053412810.1 or (WP_053411653.1 and WP_053413103.1).

Tryptophan metabolism
- 2-Oxoglutarate + L-Tryptophan ⇌ L-Glutamate + Indolepyruvate in the cytosol. Tryptophan transaminase (EC 2.6.1.27), encoded by WP_053413027.1.